Organism: Mycolicibacterium helvum. Proteins placed by automatic annotation (unreviewed entries).

Other members. Genes: efp (MHEL_47740, A0A7I7TD88)

Pathway: polypeptide chain elongation (protein biosynthesis) in Mycolicibacterium helvum.
